Nitrogen metabolism in Acidihalobacter prosperus F5
Subsystem of EMBL GEMs Acidihalobacter prosperus F5, a genome-scale metabolic model of Acidihalobacter prosperus F5. It holds 11 reactions and 6 genes.
The model file names no subsystems; reactions are grouped by the subsystem or pathway that their identifiers have in BiGG, VMH, KEGG or MetaCyc, so a group may be only a fragment of its pathway.

- Agmatine + H2O => H+ + Ammonium + N-Carbamoylputrescine in the cytosol. Agmatine deaminase (EC 3.5.3.12), encoded by WP_070078389.1.
- 2 H+ + 2 H2O + N-Carbamoylputrescine => Bicarbonate + Ammonium + Putrescine in the cytosol. N-carbamoylputrescine amidohydrolase, no gene assigned.
- Cyanate + 3 H+ + Bicarbonate => 2 CO2 + Ammonium in the cytosol. Cyanate aminohydrolase (EC 4.2.1.104), encoded by WP_070079518.1.
- Allantoin + H2O => Allantoate + H+ in the cytosol. Allantoinase (EC 3.5.2.5), no gene assigned.
- CO2 + 5,10-Methylenetetrahydrofolate + NADH + Ammonium => Glycine + NAD+ + 5,6,7,8-Tetrahydrofolate in the cytosol. GLYCL 2 (EC 2.1.2.10), encoded by WP_070079854.1.
- Menaquinol 8 [cytosol] + Nitrate [periplasm] => Menaquinone 8 [cytosol] + H2O [periplasm] + Nitrite [periplasm]. Nitrate reductase (Menaquinol-8) (periplasm) (EC 1.7.99.4), no gene assigned.
- NADH + 2 Nitric oxide + 2 O2 => H+ + NAD+ + 2 Nitrate in the cytosol. Nitric oxide dioxygenase (EC 1.14.12.17), encoded by WP_083251442.1.
- NADPH + 2 Nitric oxide + 2 O2 => H+ + NADP+ + 2 Nitrate in the cytosol. Nitric oxide dioxygenase (EC 1.14.12.17), encoded by WP_083251442.1.
- Menaquinol 8 [cytosol] + 2 Nitric oxide [periplasm] => Menaquinone 8 [cytosol] + H2O [periplasm] + Nitrous oxide [periplasm]. Nitric Oxide reductase (cytochrome b) periplasmic, encoded by WP_070079118.1.
- H2O + O2 + Tyramine => 4-Hydroxyphenylacetaldehyde + Hydrogen peroxide + Ammonium in the periplasm. Tyramine:oxygen oxidoreductase(deaminating)(flavin-containing) (periplasm) (EC 1.4.99.4), no gene assigned.
- 2 H+ + H2O + (-)-Ureidoglycolate => CO2 + Glyoxylate + 2 Ammonium in the cytosol. Ureidoglycolate hydrolase (EC 3.5.3.19), encoded by WP_083251317.1.

Genes: WP_070078389.1, WP_070079518.1, WP_070079854.1, WP_083251442.1, WP_070079118.1, WP_083251317.1